Organism: Bibersteinia trehalosi USDA-ARS-USMARC-192, genome GCF_000347595.1 (Gammaproteobacteria); 1 of 12 orthologous groups of one pathway present.

- TadD, Flp/Tad pilus assembly pilotin TadD, contains TPR repeats (COG5010): WQG_RS02160 (WP_015431843.1, 1136 aa)
Not found in this genome: CpaA (COG4960), CpaB (COG3745), CpaC (COG4964), CpaE (COG4963), CpaF (COG4962), Flp (COG3847), RcpB (COG6008), TadB (COG4965), TadC (COG2064), TadE (COG4961), TadF (COG6007)

Pathway or system: Flp/Tad pili.
